Glycogen biosynthesis in Isoptericola dokdonensis DS-3

Class: Glycan biosynthesis. Proteins placed by automatic annotation (unreviewed entries).

Member: glucose-1-phosphate adenylyltransferase (EC 2.7.7.27). Genes: glgC (I598_0855, A0A161IJN0)
  alpha-D-glucose 1-phosphate + ATP + H(+) = ADP-alpha-D-glucose + diphosphate [RHEA:12120]
Other members. Genes: glgB (I598_3465, A0A161I1E7)
